One subsystem of EMBL GEMs Pustulibacterium marinum CGMCC 1 12333, a genome-scale metabolic model of Pustulibacterium marinum CGMCC 1 12333: 13 reactions and 4 genes.
The model file names no subsystems; reactions are grouped by the subsystem or pathway that their identifiers have in BiGG, VMH, KEGG or MetaCyc, so a group may be only a fragment of its pathway.

1. Ketogluconate transport via diffusion  extracellular to periplasm
   2-Dehydro-D-gluconate [extracellular space] <-> 2-Dehydro-D-gluconate [periplasm]

2. 3-methylbutanoic acid transport via diffusion (extracellular to periplasm)
   3-Methylbutanoic acid [extracellular space] <-> 3-Methylbutanoic acid [periplasm]
   Genes: WP_093021206.1 or WP_093023090.1

3. Arsenate transporter (extracellular to periplasm)
   Arsenate [extracellular space] <-> Arsenate [periplasm]
   Genes: WP_093021206.1 or WP_093023090.1

4. CHOLS LPAREN ex RPAREN
   Choline sulfate [extracellular space] <-> Choline sulfate [periplasm]
   Genes: WP_093025826.1

5. Fe(III)hydroxamine transport via ton system (extracellular)
   Fe(III)hydroxamate [extracellular space] + H+ [periplasm] -> H+ [cytosol] + Fe(III)hydroxamate [periplasm]

6. Fe-enterobactin transport via ton system (extracellular)
   Fe-enterobactin [extracellular space] + H+ [periplasm] -> H+ [cytosol] + Fe-enterobactin [periplasm]

7. Guanine transport via diffusion (extracellular to periplasm)
   Guanine [extracellular space] <-> Guanine [periplasm]
   Genes: WP_093021206.1 or WP_093023090.1

8. 4-hydroxyphenylacetate transport via diffusion (extracellular to periplasm)
   4-Hydroxyphenylacetate [extracellular space] <-> 4-Hydroxyphenylacetate [periplasm]
   Genes: WP_093024328.1

9. KDO(2)-lipid IV A transport via vector (periplasm to extracellular)
   KDO(2)-lipid IV(A) [periplasm] -> KDO(2)-lipid IV(A) [extracellular space]

10. Oxalate:Formate antiporter (extracellular to periplasm)
   Oxalate [extracellular space] <-> Oxalate [periplasm]
   Genes: WP_093021206.1 or WP_093023090.1

11. Protoheme transport irreversible out via diffusion (periplasm to extracellular)
   Protoheme [periplasm] -> Protoheme [extracellular space]

12. Salmochelin S4 Fe III transport via ton system extracellular
   H+ [periplasm] + Salmochelin-S4-Fe-III [extracellular space] -> H+ [cytosol] + Salmochelin-S4-Fe-III [periplasm]

13. Toluene  outer membrane porin transport
   Toluene [extracellular space] <-> Toluene [periplasm]
   Genes: WP_093021206.1 or WP_093023090.1

Subsystem: Transport, Outer Membrane